Peptidoglycan recycling in Salmonella enterica subsp. arizonae serovar 62:z4,z23:-

Class: Cell wall biogenesis. Proteins placed by automatic annotation (unreviewed entries).

Member: N-acetylmuramic acid 6-phosphate etherase (EC 4.2.1.126). Genes: murQ (SARI_00304, A9MGY3), murQ (SARI_00439, A9MID8)
  N-acetyl-D-muramate 6-phosphate + H2O = N-acetyl-D-glucosamine 6-phosphate + (R)-lactate [RHEA:26410]
Member: UDP-N-acetylmuramate L-alanyl-gamma-D-glutamyl-meso-2,6-diaminoheptanedioate ligase (EC 6.3.2.45). Genes: mpl (SARI_03211, A9MEY1)
  UDP-N-acetyl-alpha-D-muramate + L-alanyl-gamma-D-glutamyl-meso-2,6-diaminopimelate + ATP = UDP-N-acetyl-alpha-D-muramoyl-L-alanyl-gamma-D-glutamyl-meso-2,6-diaminopimelate + ADP + phosphate + H(+) [RHEA:29563]
Other members. Genes: nagZ (SARI_01782, A9MGA6)
